One subsystem of EMBL GEMs Acinetobacter towneri DSM 14962 CIP 107472, a genome-scale metabolic model of Acinetobacter towneri DSM 14962 CIP 107472: 3 reactions and 2 genes.
The model file names no subsystems; reactions are grouped by the subsystem or pathway that their identifiers have in BiGG, VMH, KEGG or MetaCyc, so a group may be only a fragment of its pathway.

1. Aldehyde dehydrogenase  propanal  NAD
   H2O + NAD+ + Propanal -> 2 H+ + NADH + Propionate (n-C3:0)  (cytosol)
   Genes: WP_004976756.1

2. Glyoxalate carboligase, EC 4.1.1.47
   2 Glyoxylate + H+ -> CO2 + 2 Hydroxy 3 oxopropanoate  (cytosol)

3. 2 hydroxy 3 oxopropionate reductase  NAD, EC 1.1.1, 1.1.1.60
   (R)-Glycerate + NAD+ <-> H+ + NADH + 2 Hydroxy 3 oxopropanoate  (cytosol)
   Genes: WP_004976629.1

Genes: WP_004976756.1, WP_004976629.1

Subsystem: Carbohydrates and related molecules